Organism: Acer truncatum
Source: MapMan bin assignment (PLAZA 5.0)

Genes assigned to this bin (2):
- Atru.chr8.2603
- Atru.chr13.513

MapMan bin: Phytohormone action > ethylene > perception and signal transduction > EIN2-stabilizing factor (MHZ3)
Identifier: 11.5.2.7
Parent bin: Phytohormone action > ethylene > perception and signal transduction
